Organism: Pseudomonas guineae. Proteins placed by automatic annotation (unreviewed entries).

Sub-pathway: 7,8-diaminononanoate from 8-amino-7-oxononanoate (SAM route)
Step 1 of 1: adenosylmethionine--8-amino-7-oxononanoate transaminase (EC 2.6.1.62). Genes: bioA (SAMN05216206_1137, A0A1I3EUC1)
  (8S)-8-amino-7-oxononanoate + S-adenosyl-L-methionine = S-adenosyl-4-methylsulfanyl-2-oxobutanoate + (7R,8S)-7,8-diammoniononanoate [RHEA:16861]

Sub-pathway: biotin from 7,8-diaminononanoate
Step 1 of 2: dethiobiotin synthase (EC 6.3.3.3). Genes: bioD (SAMN05216206_3378, A0A1I3N665)
  (7R,8S)-7,8-diammoniononanoate + CO2 + ATP = (4R,5S)-dethiobiotin + ADP + phosphate + 3 H(+) [RHEA:15805]
Step 2 of 2: biotin synthase (EC 2.8.1.6). Genes: bioB (SAMN05216206_3382, A0A1I3N7A5)
  (4R,5S)-dethiobiotin + (sulfur carrier)-SH + 2 reduced [2Fe-2S]-[ferredoxin] + 2 S-adenosyl-L-methionine = (sulfur carrier)-H + biotin + 2 5'-deoxyadenosine + 2 L-methionine + 2 oxidized [2Fe-2S]-[ferredoxin] [RHEA:22060]

Not placed at a step:
Member: malonyl-[acyl-carrier protein] O-methyltransferase (EC 2.1.1.197). Genes: bioC (SAMN05216206_3379, A0A1I3N601)
  malonyl-[ACP] + S-adenosyl-L-methionine = malonyl-[ACP] methyl ester + S-adenosyl-L-homocysteine [RHEA:17105]
Member: 8-amino-7-oxononanoate synthase (EC 2.3.1.47). Genes: bioF (SAMN05216206_3381, A0A1I3N5X4)
  6-carboxyhexanoyl-[ACP] + L-alanine + H(+) = (8S)-8-amino-7-oxononanoate + holo-[ACP] + CO2 [RHEA:42288]

Pathway: biotin biosynthesis (cofactor biosynthesis) in Pseudomonas guineae.
